# Steroid biosynthesis - Monopterus albus (swamp eel)
KEGG pathway malb00100
Organism: Monopterus albus (swamp eel) (Eukaryotes > Animals > Fishes > other Teleostei)
The steps and any description are KEGG's general ones. This genome's genes are matched to them by orthology.
Class: Metabolism > Lipid metabolism

## Cholesterol biosynthesis, FPP => cholesterol (module M00101, complete in this genome)
1. trans,trans-Farnesyl diphosphate => Presqualene diphosphate. 2 trans,trans-Farnesyl diphosphate <=> Diphosphate + Presqualene diphosphate (R00702, EC 2.5.1.21). Catalysed by farnesyl-diphosphate farnesyltransferase: fdft1 (109953260).
2. Presqualene diphosphate => Squalene. Presqualene diphosphate + NADPH + H+ <=> Diphosphate + Squalene + NADP+ (R02872, EC 2.5.1.21). Catalysed by farnesyl-diphosphate farnesyltransferase: fdft1.
3. Squalene => (S)-2,3-Epoxysqualene. Squalene + Oxygen + [Reduced NADPH---hemoprotein reductase] <=> (S)-2,3-Epoxysqualene + [Oxidized NADPH---hemoprotein reductase] + H2O (R02874, EC 1.14.14.17). Catalysed by squalene monooxygenase: sqlea (109966629).
4. (S)-2,3-Epoxysqualene <=> Lanosterol (R03199, EC 5.4.99.7). Catalysed by lanosterol synthase: lss (109972638).
5. Lanosterol => 4,4-Dimethyl-5alpha-cholesta-8,14,24-trien-3beta-ol. Lanosterol + 3 [Reduced NADPH---hemoprotein reductase] + 3 Oxygen <=> 4,4-Dimethyl-5alpha-cholesta-8,14,24-trien-3beta-ol + Formate + 3 [Oxidized NADPH---hemoprotein reductase] + 4 H2O (R05640, EC 1.14.14.154). Catalysed by sterol 14alpha-demethylase: cyp51a1 (109958704).
6. 4,4-Dimethyl-5alpha-cholesta-8,14,24-trien-3beta-ol => 14-Demethyllanosterol. 14-Demethyllanosterol + NADP+ <=> 4,4-Dimethyl-5alpha-cholesta-8,14,24-trien-3beta-ol + NADPH + H+ (R05639, EC 1.3.1.70). Catalysed by Delta14-sterol reductase: tm7sf2 (109960420); Delta14-sterol reductase (lamin-B receptor): lbr (109968075).
7. 14-Demethyllanosterol => 4alpha-Methylzymosterol-4-carboxylate. 14-Demethyllanosterol + 6 Ferrocytochrome b5 + 3 Oxygen + 6 H+ <=> 4alpha-Methylzymosterol-4-carboxylate + 6 Ferricytochrome b5 + 4 H2O (R07509, EC 1.14.18.9). Catalysed by methylsterol monooxygenase: msmo1 (109972109).
8. 4alpha-Methylzymosterol-4-carboxylate => 3-Keto-4-methylzymosterol. 4alpha-Methylzymosterol-4-carboxylate + NADP+ <=> 3-Keto-4-methylzymosterol + NADPH + H+ + CO2 (R07494, EC 1.1.1.170). Catalysed by sterol-4alpha-carboxylate 3-dehydrogenase (decarboxylating): nsdhl (109968402).
9. 3-Keto-4-methylzymosterol => 4alpha-Methylzymosterol. 3-Keto-4-methylzymosterol + NADPH + H+ <=> 4alpha-Methylzymosterol + NADP+ (R07495, EC 1.1.1.270). Catalysed by 17beta-estradiol 17-dehydrogenase / 3beta-hydroxysteroid 3-dehydrogenase: hsd17b7 (109951354), hsd17b7 (109966957).
10. 4alpha-Methylzymosterol => 4alpha-Carboxy-5alpha-cholesta-8,24-dien-3beta-ol. 4alpha-Methylzymosterol + 6 Ferrocytochrome b5 + 3 Oxygen + 6 H+ <=> 4alpha-Carboxy-5alpha-cholesta-8,24-dien-3beta-ol + 6 Ferricytochrome b5 + 4 H2O (R12403, EC 1.14.18.9). Catalysed by methylsterol monooxygenase: msmo1.
11. 4alpha-Carboxy-5alpha-cholesta-8,24-dien-3beta-ol => Zymosterone. 4alpha-Carboxy-5alpha-cholesta-8,24-dien-3beta-ol + NADP+ <=> Zymosterone + NADPH + H+ + CO2 (R12404, EC 1.1.1.170). Catalysed by sterol-4alpha-carboxylate 3-dehydrogenase (decarboxylating): nsdhl.
12. Zymosterone => Zymosterol. Zymosterone + NADPH + H+ <=> Zymosterol + NADP+ (R12405, EC 1.1.1.270). Catalysed by 17beta-estradiol 17-dehydrogenase / 3beta-hydroxysteroid 3-dehydrogenase: hsd17b7.
13. Zymosterol <=> 5alpha-Cholest-8-en-3beta-ol. Zymosterol + NADPH + H+ <=> 5alpha-Cholest-8-en-3beta-ol + NADP+ (R07498, EC 1.3.1.72). Catalysed by Delta24-sterol reductase: dhcr24 (109961993).
14. 5alpha-Cholest-8-en-3beta-ol => Lathosterol. Lathosterol <=> 5alpha-Cholest-8-en-3beta-ol (R03353, EC 5.3.3.5). Catalysed by cholestenol Delta-isomerase: ebp (109969717).
15. Lathosterol => 7-Dehydrocholesterol. Lathosterol + 2 Ferrocytochrome b5 + Oxygen + 2 H+ <=> 7-Dehydrocholesterol + 2 Ferricytochrome b5 + 2 H2O (R07215, EC 1.14.19.20). Catalysed by Delta7-sterol 5-desaturase: sc5d (109959324).
16. 7-Dehydrocholesterol => Cholesterol. Cholesterol + NAD+ <=> 7-Dehydrocholesterol + NADH + H+ (R01451, EC 1.3.1.21). Catalysed by 7-dehydrocholesterol reductase: dhcr7 (109963393). Alternatively: Cholesterol + NADP+ <=> 7-Dehydrocholesterol + NADPH + H+ (R01456, EC 1.3.1.21). Catalysed by 7-dehydrocholesterol reductase: dhcr7.

## Cholecalciferol biosynthesis (module M00103, complete in this genome)
1. 7-Dehydrocholesterol => Vitamin D3. 7-Dehydrocholesterol + hn <=> Vitamin D3 (R03311). Non-enzymatic.
2. Vitamin D3 => Calcidiol. Calcidiol + [Oxidized NADPH---hemoprotein reductase] + H2O <=> Vitamin D3 + [Reduced NADPH---hemoprotein reductase] + Oxygen (R03611, EC 1.14.14.24). Catalysed by vitamin D 25-hydroxylase: cyp2r1 (109963208).
3. Calcidiol => Calcitriol. Calcidiol + 2 Reduced adrenal ferredoxin + 2 H+ + Oxygen <=> Calcitriol + Oxidized adrenal ferredoxin + H2O (R03610, EC 1.14.15.18). Catalysed by calcidiol 1-monooxygenase (25-hydroxyvitamin D3 1alpha-hydroxylase): cyp27b1 (109956137).

## Further reactions
- Obtusifoliol => 4alpha-Methyl-5alpha-ergosta-8,14,24(28)-trien-3beta-ol. Obtusifoliol + 3 [Reduced NADPH---hemoprotein reductase] + 3 Oxygen <=> 4alpha-Methyl-5alpha-ergosta-8,14,24(28)-trien-3beta-ol + Formate + 3 [Oxidized NADPH---hemoprotein reductase] + 4 H2O (R05731, EC 1.14.14.154). Catalysed by sterol 14alpha-demethylase: cyp51a1.
- 4alpha-Methyl-5alpha-ergosta-8,14,24(28)-trien-3beta-ol => 4alpha-Methylfecosterol. 4alpha-Methyl-5alpha-ergosta-8,14,24(28)-trien-3beta-ol + NADPH + H+ <=> 4alpha-Methylfecosterol + NADP+ (R07483, EC 1.3.1.70). Catalysed by Delta14-sterol reductase: tm7sf2.
- 4alpha-Methylfecosterol <=> 24-Methylenelophenol (R07484, EC 5.3.3.5). Catalysed by cholestenol Delta-isomerase: ebp.
- Delta7-Avenasterol => 5-Dehydroavenasterol. Delta7-Avenasterol + 2 Ferrocytochrome b5 + Oxygen + 2 H+ <=> 5-Dehydroavenasterol + 2 Ferricytochrome b5 + 2 H2O (R07486, EC 1.14.19.20). Catalysed by Delta7-sterol 5-desaturase: sc5d.
- 5-Dehydroavenasterol <=> Isofucosterol (R07487, EC 1.3.1.21). Catalysed by 7-dehydrocholesterol reductase: dhcr7.
- Isofucosterol => beta-Sitosterol. Isofucosterol + NADPH + H+ <=> beta-Sitosterol + NADP+ (R07488, EC 1.3.1.-). Catalysed by Delta24-sterol reductase: dhcr24.
- Episterol => 5-Dehydroepisterol. Episterol + 2 Ferrocytochrome b5 + Oxygen + 2 H+ <=> 5-Dehydroepisterol + 2 Ferricytochrome b5 + 2 H2O (R07491, EC 1.14.19.20). Catalysed by Delta7-sterol 5-desaturase: sc5d.
- 5-Dehydroepisterol <=> 24-Methylenecholesterol (R07492, EC 1.3.1.21). Catalysed by 7-dehydrocholesterol reductase: dhcr7.
- 24-Methylenecholesterol => Campesterol. 24-Methylenecholesterol + NADPH + H+ <=> Campesterol + NADP+ (R07493, EC 1.3.1.-). Catalysed by Delta24-sterol reductase: dhcr24.
- Episterol => 5,7,24(28)-Ergostatrienol. Episterol + 2 Ferrocytochrome b5 + Oxygen + 2 H+ <=> 5,7,24(28)-Ergostatrienol + 2 Ferricytochrome b5 + 2 H2O (R07505). Catalysed by Delta7-sterol 5-desaturase: sc5d.
- 24-Methylenecholesterol => 24-epi-Campesterol. 24-Methylenecholesterol + NADPH + H+ <=> 24-epi-Campesterol + NADP+ (R11096, EC 1.3.1.-). Catalysed by Delta24-sterol reductase: dhcr24.
- Lanosterol <=> 24,25-Dihydrolanosterol. Lanosterol + NADPH + H+ <=> 24,25-Dihydrolanosterol + NADP+ (R03689, EC 1.3.1.72). Catalysed by Delta24-sterol reductase: dhcr24.
- Lanosterol => 4,4-Dimethyl-5alpha-cholesta-8,14,24-trien-3beta-ol. Lanosterol + 6 Reduced ferredoxin + 6 H+ + 3 Oxygen <=> 4,4-Dimethyl-5alpha-cholesta-8,14,24-trien-3beta-ol + Formate + 6 Oxidized ferredoxin + 4 H2O (R12323, EC 1.14.15.36). Catalysed by sterol 14alpha-demethylase: cyp51a1.
- 14-Demethyllanosterol <=> 4,4-Dimethyl-5alpha-cholesta-8-en-3beta-ol. 14-Demethyllanosterol + NADPH + H+ <=> 4,4-Dimethyl-5alpha-cholesta-8-en-3beta-ol + NADP+ (R07499, EC 1.3.1.72). Catalysed by Delta24-sterol reductase: dhcr24.
- Zymosterol <=> 5alpha-Cholesta-7,24-dien-3beta-ol (R04804, EC 5.3.3.5). Catalysed by cholestenol Delta-isomerase: ebp.
- 7-Dehydrodesmosterol <=> 7-Dehydrocholesterol. 7-Dehydrodesmosterol + NADPH + H+ <=> 7-Dehydrocholesterol + NADP+ (R07507, EC 1.3.1.72). Catalysed by Delta24-sterol reductase: dhcr24.
- Lathosterol <=> 5alpha-Cholesta-7,24-dien-3beta-ol. Lathosterol + NADP+ <=> 5alpha-Cholesta-7,24-dien-3beta-ol + NADPH + H+ (R05703, EC 1.3.1.72). Catalysed by Delta24-sterol reductase: dhcr24.
- Cholesterol <=> Desmosterol. Cholesterol + NADP+ <=> Desmosterol + H+ + NADPH (R01457, EC 1.3.1.72). Catalysed by Delta24-sterol reductase: dhcr24.
- Cholesterol <=> Cholesterol ester. Acyl-CoA + Cholesterol <=> CoA + Cholesterol ester (R01461, EC 2.3.1.26). Catalysed by sterol O-acyltransferase: soat2 (109954616), soat1 (109967403).
- Cholesterol ester => Cholesterol. Cholesterol ester + H2O <=> Cholesterol + Fatty acid (R01462, EC 3.1.1.13). Catalysed by lysosomal acid lipase/cholesteryl ester hydrolase: lipf (109969643); bile salt-stimulated lipase: 109957370, 109960803.
- Calcidiol => Secalciferol. Calcidiol + 2 Reduced adrenal ferredoxin + 2 H+ + Oxygen <=> Secalciferol + 2 Oxidized adrenal ferredoxin + H2O (R09516, EC 1.14.15.16). Catalysed by vitamin D3 24-hydroxylase: cyp24a1 (109951265).
- Calcitriol => Calcitetrol. Calcitriol + 2 Reduced adrenal ferredoxin + 2 H+ + Oxygen <=> Calcitetrol + 2 Oxidized adrenal ferredoxin + H2O (R09515, EC 1.14.15.16). Catalysed by vitamin D3 24-hydroxylase: cyp24a1.

## Modules complete in this genome
- Cholecalciferol biosynthesis (M00103)
- Cholesterol biosynthesis, FPP => cholesterol (M00101)
